One subsystem of Gut microbiome atlas model msp_0304, a genome-scale metabolic model of unclassified Bacteroidales [Alistipes] sp. CAG:514 (metagenomic species pangenome msp_0304): 3 reactions.
The model file names no subsystems; reactions are grouped by the subsystem or pathway that their identifiers have in BiGG, VMH, KEGG or MetaCyc, so a group may be only a fragment of its pathway.

- L-Glutamate ⇌ D-Glutamate in the cytosol. L-Glutamate racemase (EC 5.1.1.3), no gene assigned.
- ATP + D-Glutamate + UDP-N-acetylmuramoyl-L-alanine → ADP + Phosphate + H+ + UDP-N-acetylmuramoyl-L-alanyl-D-glutamate in the cytosol. UDP-N-acetylmuramoyl-L-alanine:D-glutamate ligase(ADP-forming) (EC 6.3.2.9), no gene assigned.
- ATP + L-Alanine + UDP-MurNAc → ADP + Phosphate + H+ + UDP-N-acetylmuramoyl-L-alanine in the cytosol. UDP-N-acetylmuramate:L-alanine ligase (ADP-forming) (EC 6.3.2.8), no gene assigned.

Subsystem: D-Glutamine and D-glutamate metabolism